Alanine/aspartate and asparagine metabolism in Aspergillus oryzae
Subsystem of pAo_NRRL_5592 (panAsp-GEM), a genome-scale metabolic model of Aspergillus oryzae. It holds 26 reactions and 26 genes.

1. Aspartate transaminase, EC 2.6.1.1
   L-glutamate + oxaloacetate <-> 2-oxoglutarate + L-aspartate  (mitochondrion)
   Genes: cluster_4293 or cluster_9004 or cluster_9614

2. Alanine aminotransferase, EC 2.6.1.2
   L-glutamate + pyruvate <-> 2-oxoglutarate + L-alanine  (mitochondrion)
   Genes: cluster_6685

3. Aspartyl-tRNA synthetase, EC 6.1.1.12
   L-aspartate + ATP + transfer RNA -> AMP + L-aspartyl-tRNA(Asp) + diphosphate  (mitochondrion)
   Genes: cluster_2540

4. Cysteine desulfurase, EC 2.8.1.7
   L-cysteine + cysteine-[enzyme] -> L-alanine + S-sulfanylcysteine-[enzyme]  (mitochondrion)
   Genes: cluster_7844

5. D-aspartate oxidase, EC 1.4.3.1
   D-aspartate + H2O + oxygen -> hydrogen peroxide + NH3 + oxaloacetate  (cytoplasm)
   Genes: cluster_4417

6. Aspartate transaminase, EC 2.6.1.1
   L-glutamate + oxaloacetate <-> 2-oxoglutarate + L-aspartate  (cytoplasm)
   Genes: cluster_10007 or cluster_5432 or cluster_9614

7. Alanine aminotransferase, EC 2.6.1.2
   L-glutamate + pyruvate <-> 2-oxoglutarate + L-alanine  (cytoplasm)
   Genes: cluster_6685

8. Alanyl-tRNA synthetase, EC 6.1.1.7
   L-alanine + ATP + transfer RNA -> AMP + L-alanyl-tRNA(Ala) + diphosphate  (cytoplasm)
   Genes: cluster_2212

9. Alanine racemase, EC 5.1.1.1
   D-alanine <-> L-alanine  (cytoplasm)

10. Asparagine synthase (glutamine-hydrolysing), EC 6.3.5.4
   L-aspartate + ATP + L-glutamine + H2O -> AMP + L-asparagine + L-glutamate + diphosphate  (cytoplasm)
   Genes: cluster_4606 or cluster_5089 or cluster_979

11. Asparaginase, EC 3.5.1.1
   L-asparagine + H2O -> L-aspartate + NH3  (cytoplasm)
   Genes: cluster_11250 or cluster_6603

12. Asparagine synthetase, EC 6.3.1.1
   L-aspartate + ATP + NH3 -> AMP + L-asparagine + diphosphate  (cytoplasm)
   Genes: cluster_6088

13. Asparaginyl-tRNA synthetase, EC 6.1.1.22
   L-asparagine + ATP + transfer RNA -> AMP + L-asparaginyl-tRNA(Asn) + diphosphate  (cytoplasm)
   Genes: cluster_3532

14. Aspartokinase, EC 2.7.2.4
   L-aspartate + ATP -> ADP + 4-phospho-L-aspartate  (cytoplasm)
   Genes: cluster_7641

15. Aspartate-semialdehyde dehydrogenase, EC 1.2.1.11
   4-phospho-L-aspartate + NADPH -> L-aspartate 4-semialdehyde + phosphate + NADP(+)  (cytoplasm)
   Genes: cluster_6033

16. L-amino-acid oxidase, EC 1.4.3.2
   L-aspartate + H2O + oxygen -> hydrogen peroxide + NH3 + oxaloacetate  (cytoplasm)
   Genes: cluster_2305 or cluster_8905

17. Aspartyl-tRNA synthetase, EC 6.1.1.12
   L-aspartate + ATP + transfer RNA -> AMP + L-aspartyl-tRNA(Asp) + diphosphate  (cytoplasm)
   Genes: cluster_2540 or cluster_4800 or cluster_929

18. Carnitine O-acyltransferase, EC 2.3.1.7
   lauroyl-CoA + carnitine <-> dodecanoyl-carnitine + CoA  (cytoplasm)
   Genes: cluster_2587

19. Carnitine O-acyltransferase, EC 2.3.1.7
   lauroyl-CoA + carnitine <-> dodecanoyl-carnitine + CoA  (mitochondrion)
   Genes: cluster_1659 or cluster_2587

20. Carnitine O-acyltransferase, EC 2.3.1.7
   myristoyl-CoA + carnitine + hydrogen <-> myristoyl-carnitine + CoA  (cytoplasm)
   Genes: cluster_2587

21. Carnitine O-acyltransferase, EC 2.3.1.7
   myristoyl-CoA + carnitine + H(+) <-> myristoyl-carnitine + CoA  (mitochondrion)
   Genes: cluster_1659 or cluster_2587

22. Carnitine O-acyltransferase, EC 2.3.1.7
   palmitoyl-CoA + carnitine + hydrogen <-> palmitoyl-carnitine + CoA  (cytoplasm)
   Genes: cluster_2587

23. Carnitine O-acyltransferase, EC 2.3.1.7
   palmitoyl-CoA + carnitine + H(+) <-> palmitoyl-carnitine + CoA  (mitochondrion)
   Genes: cluster_1659 or cluster_2587

24. Carnitine O-acyltransferase, EC 2.3.1.7
   stearoyl-CoA + carnitine + hydrogen <-> stearoyl-carnitine + CoA  (cytoplasm)
   Genes: cluster_2587

25. Carnitine O-acyltransferase, EC 2.3.1.7
   stearoyl-CoA + carnitine + H(+) <-> stearoyl-carnitine + CoA  (mitochondrion)
   Genes: cluster_1659 or cluster_2587

26. Asparaginyl-tRNA synthetase, EC 6.1.1.22
   L-asparagine + ATP + transfer RNA -> AMP + L-asparaginyl-tRNA(Asn) + diphosphate  (mitochondrion)
   Genes: cluster_43

Genes: cluster_4293, cluster_9004, cluster_9614, cluster_10007, cluster_5432, cluster_6685, cluster_7844, cluster_4417, cluster_11250, cluster_6603, cluster_4606, cluster_5089, cluster_979, cluster_6088, cluster_6033, cluster_7641, cluster_2587, cluster_1659, cluster_2305, cluster_8905, cluster_2212, cluster_2540, cluster_4800, cluster_929, cluster_43, cluster_3532